Organism: Mus musculus
Source: Rat Genome Database disease ontology annotations
Evidence codes: ISO sequence orthology

Genes annotated directly (1):
- Trpv4 (transient receptor potential cation channel, subfamily V, member 4): ISO from OMIM; ISO from ClinVar PMID:20503319

Disease: spondyloepiphyseal dysplasia Maroteaux type
An osteochondrodysplasia characterized by dysplastic epiphyses, short stature appearing in infancy, short neck, short and stubby hands and feet, platyspondyly, severe brachydactyly, and pelvic abnormalities that has material basis in heterozygous mutation in the TRPV4 gene on chromosome 12q24.11.
Identifier: DOID:0111553
Synonyms: pseudo-Morquio syndrome, type 2; SEDM; SED, Maroteaux type; spondyloepiphyseal dysplasia of Maroteaux
Parent terms: is a autosomal dominant disease; is a spondyloepiphyseal dysplasia
